# hydrochlorothiazide pharmacodynamics pathway

Organism: Pan paniscus
Source: Rat Genome Database Pathway Ontology annotations
Evidence codes: ISO sequence orthology

The pathway of hydrochlorothiazide-target interaction and of the biochemical or physiological responses to drug. The drug reduces sodium reabsorption in the distal convoluted tubule of kidney nephron. Genetic variations can cause differences in the response of the organism to the drug.

Genes annotated directly: ISO from SMPDB (34):
- SLC3A2 (solute carrier family 3 member 2)
- ATP1A4 (ATPase Na+/K+ transporting subunit alpha 4)
- AQP1 (aquaporin 1 (Colton blood group))
- SLC7A5 (solute carrier family 7 member 5)
- LOC100986591 (chloride channel protein ClC-Ka)
- SLC12A3 (solute carrier family 12 member 3)
- SLC22A6 (solute carrier family 22 member 6)
- ATP1B2 (ATPase Na+/K+ transporting subunit beta 2)
- SCNN1D (sodium channel epithelial 1 subunit delta)
- ATP1B1 (ATPase Na+/K+ transporting subunit beta 1)
- SLC14A2 (solute carrier family 14 member 2)
- SLC7A6 (solute carrier family 7 member 6)
- ATP1B4 (ATPase Na+/K+ transporting family member beta 4)
- SLC12A1 (solute carrier family 12 member 1)
- SLC1A1 (solute carrier family 1 member 1)
- ATP1A1 (ATPase Na+/K+ transporting subunit alpha 1)
- FXYD2 (FXYD domain containing ion transport regulator 2)
- SLC6A20 (solute carrier family 6 member 20)
- ATP1B3 (ATPase Na+/K+ transporting subunit beta 3)
- SLC22A2 (solute carrier family 22 member 2)
- ATP1A3 (ATPase Na+/K+ transporting subunit alpha 3)
- SLC7A7 (solute carrier family 7 member 7)
- SCNN1A (sodium channel epithelial 1 subunit alpha)
- SLC3A1 (solute carrier family 3 member 1)
- SCNN1G (sodium channel epithelial 1 subunit gamma)
- SLC7A8 (solute carrier family 7 member 8)
- SLC7A9 (solute carrier family 7 member 9)
- SLC38A4 (solute carrier family 38 member 4)
- SLC12A6 (solute carrier family 12 member 6)
- AQP2 (aquaporin 2)
- AQP3 (aquaporin 3 (Gill blood group))
- NR3C2 (nuclear receptor subfamily 3 group C member 2)
- ATP1A2 (ATPase Na+/K+ transporting subunit alpha 2)
- SCNN1B (sodium channel epithelial 1 subunit beta)

Identifier: PW:0002005
Parent terms: is a hydrochlorothiazide drug pathway
